Thiamine metabolism in Candidatus Kinetoplastidibacterium crithidiae TCC036E
Subsystem of KBase model GCF_000340825.1, a genome-scale metabolic model of Candidatus Kinetoplastidibacterium crithidiae TCC036E. It holds 5 reactions and 4 genes.
The model file names no subsystems; reactions are grouped by the subsystem or pathway that their identifiers have in BiGG, VMH, KEGG or MetaCyc, so a group may be only a fragment of its pathway.

reaction | equation | compartment | EC | gene rule | PMID
ATP:4-amino-5-hydroxymethyl-2-methylpyrimidine 5-phosphotransferase | ATP + Toxopyrimidine <=> ADP + H+ + 4-Amino-5-phosphomethyl-2-methylpyrimidine | cytosol | 2.7.1.49 | CDEE_RS00320 | -
ATP:4-amino-2-methyl-5-phosphomethylpyrimidine phosphotransferase | ATP + H+ + 4-Amino-5-phosphomethyl-2-methylpyrimidine <=> ADP + 4-Amino-2-methyl-5-diphosphomethylpyrimidine | cytosol | 2.7.4.7 | CDEE_RS00320 | -
2-methyl-4-amino-5-hydroxymethylpyrimidine-diphosphate:4-methyl-5-(2-phosphoethyl)-thiazole 2-methyl-4-aminopyridine-5-methenyltransferase | 4-Methyl-5--2-phosphoethyl-thiazole + 4-Amino-2-methyl-5-diphosphomethylpyrimidine <=> PPi + Thiamine phosphate | cytosol | 2.5.1.3 | CDEE_RS03255 | -
ATP:thiamin-phosphate phosphotransferase | ATP + H+ + Thiamine phosphate <=> ADP + TPP | cytosol | 2.7.4.16 | CDEE_RS01460 | -
1-Deoxy-D-xylulose-5-phosphate pyruvate-lyase (carboxylating) | Pyruvate + H+ + Glyceraldehyde3-phosphate => CO2 + 1-deoxy-D-xylulose5-phosphate | cytosol | 2.2.1.7 | CDEE_RS01985 | -

Genes: CDEE_RS03255, CDEE_RS00320, CDEE_RS01985, CDEE_RS01460